A KEGG organism pathway
Organism: Agrobacterium radiobacter (Prokaryotes > Bacteria > Alphaproteobacteria > Agrobacterium)
Derived from the reference map by orthology, which does not show that the pathway is active here.
Only part of this genome's gene assignments is listed here.

[Reaction sequence 1 (genes listed for only part of it)]
1) Acetyl-CoA + Oxaloacetate <=> Citrate. Citrate + CoA <=> Acetyl-CoA + H2O + Oxaloacetate (R00351, EC 2.3.3.1). Catalysed by citrate synthase: gltA (ACN9MK_05500).
2) Citrate <=> cis-Aconitate. Citrate <=> cis-Aconitate + H2O (R01325, EC 4.2.1.3). Catalysed by aconitate hydratase A / 2-methylisocitrate dehydratase: acnA (ACN9MK_11840).
3) cis-Aconitate <=> Isocitrate. Isocitrate <=> cis-Aconitate + H2O (R01900, EC 4.2.1.3). Catalysed by aconitate hydratase A / 2-methylisocitrate dehydratase: acnA.
4) Isocitrate => Glyoxylate. Isocitrate <=> Succinate + Glyoxylate (R00479, EC 4.1.3.1). Catalysed by isocitrate/methylisocitrate lyase: aceA (ACN9MK_01220).
5) Acetyl-CoA + Glyoxylate => (S)-Malate. Reaction R00472 or R00473 then R10612.
6) (S)-Malate <=> Oxaloacetate. (S)-Malate + NAD+ <=> Oxaloacetate + NADH + H+ (R00342, EC 1.1.1.37). Catalysed by malate dehydrogenase: mdh (ACN9MK_11610).

[Further reactions]
- (R)-Methylmalonyl-CoA <=> Succinyl-CoA (R00833, EC 5.4.99.2). Catalysed by methylmalonyl-CoA mutase: scpA (ACN9MK_20900).
- 2-Phosphoglycolate => Glycolate. 2-Phosphoglycolate + H2O <=> Glycolate + Orthophosphate (R01334, EC 3.1.3.18). Catalysed by phosphoglycolate phosphatase: ACN9MK_01660, gph (ACN9MK_06455).
- Glycolate + Oxygen <=> Glyoxylate + Hydrogen peroxide (R00475, EC 1.1.3.15). Catalysed by glycolate dehydrogenase FAD-binding subunit: glcE (ACN9MK_01490); glycolate dehydrogenase iron-sulfur subunit: glcF (ACN9MK_01495).
- Hydrogen peroxide => Oxygen. 2 Hydrogen peroxide <=> Oxygen + 2 H2O (R00009, EC 1.11.1.6). Catalysed by catalase: catE (ACN9MK_18760), catE (ACN9MK_25690).
- Glycine => L-Serine. 5,10-Methylenetetrahydrofolate + Glycine + H2O <=> Tetrahydrofolate + L-Serine (R00945, EC 2.1.2.1). Catalysed by glycine hydroxymethyltransferase: glyA (ACN9MK_04420), glyA (ACN9MK_16530).
- Glycine => Ammonia. Glycine + Tetrahydrofolate + NAD+ <=> 5,10-Methylenetetrahydrofolate + Ammonia + CO2 + NADH + H+ (R01221, EC 1.4.1.27). Catalysed by dihydrolipoyl dehydrogenase: lpdA (ACN9MK_05560), lpdA (ACN9MK_11575); glycine cleavage system T protein (aminomethyltransferase): gcvT (ACN9MK_05710); glycine cleavage system H protein: gcvH (ACN9MK_05705).
- Formate <=> CO2. Formate + NAD+ <=> H+ + CO2 + NADH (R00519, EC 1.17.1.9). Catalysed by formate dehydrogenase major subunit: fdhF (ACN9MK_14480).
- Glycolate => Glyoxylate. Glycolate + Acceptor <=> Glyoxylate + Reduced acceptor (R00476, EC 1.1.99.14). Catalysed by glycolate dehydrogenase FAD-binding subunit: glcE; glycolate dehydrogenase iron-sulfur subunit: glcF.
- Hydroxypyruvate <=> 2-Hydroxy-3-oxopropanoate (R01394, EC 5.3.1.22). Catalysed by hydroxypyruvate isomerase: ACN9MK_25825.
- Acetate => Acetyl-CoA. ATP + Acetate + CoA <=> AMP + Diphosphate + Acetyl-CoA (R00235, EC 6.2.1.1). Catalysed by acetyl-CoA synthetase: acs (ACN9MK_12145).
- 4-Hydroxy-2-oxoglutarate <=> Pyruvate + Glyoxylate (R00470, EC 4.1.3.42). Catalysed by 2-dehydro-3-deoxyphosphogluconate aldolase / (4S)-4-hydroxy-2-oxoglutarate aldolase: ACN9MK_15500.
- N-Formylderivatives => Formate. N-Formyl-L-glutamate + H2O <=> Formate + L-Glutamate (R00525, EC 3.5.1.68). Catalysed by N-formylglutamate deformylase: hutG (ACN9MK_18920).
- N-Formylderivatives => Formate. 10-Formyltetrahydrofolate + H2O <=> Formate + Tetrahydrofolate (R00944, EC 3.5.1.10). Catalysed by formyltetrahydrofolate deformylase: purU (ACN9MK_10700), purU (ACN9MK_16525).

This pathway is Glyoxylate and dicarboxylate metabolism - Agrobacterium radiobacter.
KEGG pathway arai00630
Class: Metabolism > Carbohydrate metabolism

[Modules complete in this genome]
- Glyoxylate cycle (M00012)
